Organism: Chryseobacterium soli. Proteins placed by automatic annotation (unreviewed entries).

Other members. Genes: efp (IW15_06325, A0A086A9P4)

Pathway: polypeptide chain elongation (protein biosynthesis) in Chryseobacterium soli.
